# Sphingolipid metabolism - Actinomyces marmotae
KEGG pathway amam00600
Organism: Actinomyces marmotae (Prokaryotes > Bacteria > Actinomycetota > Actinomyces)
Projected from a reference pathway through KEGG orthologs, so not all of it need apply to this organism.
Class: Metabolism > Lipid metabolism

Reactions:
- Digalactosylceramide => Galactosylceramide. Digalactosylceramide + H2O <=> Galactosylceramide + D-Galactose (R04019, EC 3.2.1.22). Catalysed by alpha-galactosidase: HPC72_06720, HPC72_01845.
- Lactosylceramide => Glucosylceramide. Lactosylceramide + H2O <=> Glucosylceramide + D-Galactose (R03355, EC 3.2.1.23). Catalysed by beta-galactosidase: HPC72_09580.
- GM4 => Galactosylceramide. Galactosylceramide + N-Acetylneuraminate <=> GM4 + H2O (R04018, EC 3.2.1.18). Catalysed by sialidase-1: HPC72_02845, HPC72_01130.
- alpha-D-Galactosyl-(1->4)-beta-D-galactosyl-(1->4)-beta-D-glucosyl-(1<->1)-ceramide => Lactosylceramide. alpha-D-Galactosyl-(1->4)-beta-D-galactosyl-(1->4)-beta-D-glucosyl-(1<->1)-ceramide + H2O <=> D-Galactose + Lactosylceramide (R03618, EC 3.2.1.22). Catalysed by alpha-galactosidase: HPC72_06720, HPC72_01845.
- GM3 => Lactosylceramide. Lactosylceramide + N-Acetylneuraminate <=> GM3 + H2O (R03491, EC 3.2.1.18). Catalysed by sialidase-1: HPC72_02845, HPC72_01130.

Compounds on the reference map, across all species:
L-Serine; Palmitoyl-CoA; N-Acylsphingosine; Sphingosine; Ethanolamine phosphate; Sphingomyelin; Sphinganine; Sphinganine 1-phosphate; Glucosylceramide; Lactosylceramide; Psychosine; Galactosylceramide; 3-Dehydrosphinganine; Ceramide 1-phosphate; D-Glucosylsphingosine; Globoside; Lactosylceramide sulfate; Sphingosyl-phosphocholine; GM3; alpha-D-Galactosyl-(1->4)-beta-D-galactosyl-(1->4)-beta-D-glucosyl-(1<->1)-ceramide; N-Acetyl-D-galactosaminyl-(N-acetylneuraminyl)-D-galactosyl-D-glucosylceramide; D-Galactosyl-N-acetyl-D-galactosaminyl-(N-acetylneuraminyl)-D-galactosyl-D-glucosylceramide; Ceramide 2-aminoethylphosphonate; Ceramide phosphoethanolamine; Sphingosine 1-phosphate; Sulfatide; Digalactosylceramide; Digalactosylceramide sulfate; GM4; GA2; GA1; Dihydroceramide; Phytosphingosine; Phytoceramide; Gangliotriaosylceramide-II3 sulfate

Related pathways:
- Glycine, serine and threonine metabolism
